Organism: Priestia megaterium QM B1551. Proteins placed by automatic annotation (unreviewed entries).

Sub-pathway: phenylpyruvate from prephenate
Step 1 of 1: prephenate dehydratase (EC 4.2.1.51). Genes: pheA (BMQ_4655, D5DT46)
  prephenate + H(+) = 3-phenylpyruvate + CO2 + H2O [RHEA:21648]

Pathway: L-phenylalanine biosynthesis (amino-acid biosynthesis) in Priestia megaterium QM B1551.
